# Lactococcus cremoris W34

Carbohydrate-active enzymes of this genome, by CAZy family (locus or protein name [GenBank protein]).
Taxonomy ID: 1359
Lineage: cellular organisms; Bacteria; Bacillati; Bacillota; Bacilli; Lactobacillales; Streptococcaceae; Lactococcus
Glycoside Hydrolases (GH) in 39 proteins; GlycosylTransferases (GT) in 36 proteins; Carbohydrate Esterases (CE) in 6 proteins; Auxiliary Activitys (AA) in 1 proteins; Carbohydrate-Binding Modules (CBM) in 8 proteins

GH1 (7): LLW34_0996 [QRZ32153.1]; LLW34_1284 [QRZ32433.1]; LLW34_0759 [QRZ31925.1]; LLW34_1630 [QRZ32769.1]; LLW34_0903 [QRZ32066.1]; LLW34_2075 (fragment) [QRZ33202.1]; LLW34_pB16 [QRZ33622.1]
GH3 (2): LLW34_1972 (fragment) [QRZ33099.1]; LLW34_03400 (fragment) [WKD56468.1]
GH5 (1): LLW34_1378 [QRZ32526.1]
GH8 (1): LLW34_1248 [QRZ32398.1]
GH11 (1): LLW34_0946 [QRZ32105.1]
GH13 (4): LLW34_0749 [QRZ31915.1]; LLW34_1762 [QRZ32896.1]; LLW34_0750 [QRZ31916.1]; LLW34_0747 [QRZ31913.1]
GH18+CBM5 (1): LLW34_0472 [QRZ31643.1]
GH23 (1): LLW34_1877 [QRZ33007.1]
GH25 (2): LLW34_0232 [QRZ31410.1]; LLW34_1169 [QRZ32322.2]
GH25+CBM50+CBM50 (2): LLW34_1073 [QRZ32230.1]; LLW34_2025 [QRZ33152.1]
GH31 (1): LLW34_1731 [QRZ32867.1]
GH43+CBM91 (1): LLW34_1377 [QRZ32525.1]
GH65 (2): LLW34_0753 (fragment) [QRZ31919.1]; LLW34_2013 [QRZ33140.1]
GH67 (2): LLW34_03040 (fragment) [WKD56545.1]; LLW34_1246 (fragment) [WKD56546.1]
GH73 (3): LLW34_1311 (fragment) [QRZ32459.1]; LLW34_0502 [QRZ31672.1]; LLW34_1310 (fragment) [QRZ32458.1]
GH73+CBM50+CBM50+CBM50 (2): LLW34_1941 [QRZ33068.1]; LLW34_0288 [QRZ31463.1]
GH77 (1): LLW34_1767 [QRZ32900.1]
GH113 (1): LLW34_1290 [QRZ32439.2]
GH115 (1): LLW34_0954 [QRZ32112.1]
GH170 (2): LLW34_1157 [QRZ32310.1]; LLW34_0182 [QRZ31365.1]
GT2 (17): W34_004 [AHX98295.1]; W34_001 [AHX98292.1]; W34_003 [AHX98294.1]; LLW34_0222 [QRZ31401.1]; LLW34_1181 (fragment) [QRZ32334.1]; LLW34_0218 [QRZ31397.1]; LLW34_2236 [QRZ33359.1]; LLW34_0116 (fragment) [QRZ31300.1]; LLW34_2228 [QRZ33352.1]; LLW34_2235 [QRZ33358.1]; LLW34_1328 [QRZ32476.1]; LLW34_0220 [QRZ31399.2]; LLW34_0214 [QRZ31393.1]; LLW34_1175 [QRZ32328.1]; LLW34_0134 [QRZ31317.1]; LLW34_0223 [QRZ31402.1]; LLW34_1551 [QRZ32691.1]
GT4 (5): W34_007 (fragment) [AHX98297.1]; LLW34_2334 [QRZ33457.1]; LLW34_2335 [QRZ33458.1]; LLW34_0226 [QRZ31404.1]; LLW34_0213 [QRZ31392.1]
GT5 (1): LLW34_1764 [QRZ32897.1]
GT11 (2): LLW34_2233 (fragment) [WKD56475.1]; LLW34_03440 (fragment) [WKD56474.1]
GT28 (1): LLW34_0866 [QRZ32032.1]
GT51 (3): LLW34_2113 [QRZ33240.1]; LLW34_2276 [QRZ33399.1]; LLW34_1939 [QRZ33066.1]
GT101 (1): LLW34_1603 [QRZ32742.1]
GT111+GT8 (1): LLW34_1514 [QRZ32656.1]
GT113 (2): W34_008 (fragment) [AHX98298.1]; LLW34_0227 [QRZ31405.2]
GT119 (2): LLW34_1798 [QRZ32929.1]; LLW34_1531 [QRZ32671.1]
CE4 (3): LLW34_1782 [QRZ32915.1]; LLW34_0304 [QRZ31479.1]; LLW34_1247 [QRZ32397.1]
CE7 (1): LLW34_1291 (fragment) [QRZ32440.1]
CE9 (1): LLW34_1269 [QRZ32418.1]
CE20 (1): LLW34_1252 (fragment) [QRZ32401.1]
AA10 (1): LLW34_0471 [QRZ31642.1]
CBM34+GH13 (1): LLW34_0746 [QRZ31912.1]
CBM50+CBM50 (1): LLW34_0803 (fragment) [QRZ31969.1]